# D-Amino acid metabolism - Isoptericola halotolerans
KEGG pathway iha00470
Organism: Isoptericola halotolerans (Prokaryotes > Bacteria > Actinomycetota > Isoptericola)
Projected from a reference pathway through KEGG orthologs, so not all of it need apply to this organism.
Only part of this genome's gene assignments is listed here.
Class: Metabolism > Metabolism of other amino acids

Reactions:
* L-Alanine <=> D-Alanine (R00401, EC 5.1.1.1). Catalysed by alanine racemase: alr (UQW22_00665).
* D-Glutamine => D-Glutamate. D-Glutamine + H2O <=> D-Glutamate + Ammonia (R01579, EC 3.5.1.2). Catalysed by glutaminase: UQW22_15560; phosphoribosylformylglycinamidine synthase subunit PurQ / glutaminase: purQ (UQW22_02965).
* D-Glutamate => UDP-N-acetylmuramoyl-L-alanyl-D-glutamate. ATP + UDP-N-acetylmuramoyl-L-alanine + D-Glutamate <=> ADP + Orthophosphate + UDP-N-acetylmuramoyl-L-alanyl-D-glutamate (R02783, EC 6.3.2.9). Catalysed by UDP-N-acetylmuramoylalanine--D-glutamate ligase: murD (UQW22_16390).
* L-Glutamate <=> D-Glutamate (R00260, EC 5.1.1.3). Catalysed by glutamate racemase: murI (UQW22_10370), murI (UQW22_17720).
* LL-2,6-Diaminoheptanedioate <=> meso-2,6-Diaminoheptanedioate (R02735, EC 5.1.1.7). Catalysed by diaminopimelate epimerase: dapF (UQW22_16540).
* meso-2,6-Diaminoheptanedioate => L-Lysine. meso-2,6-Diaminoheptanedioate <=> L-Lysine + CO2 (R00451, EC 4.1.1.20). Catalysed by diaminopimelate decarboxylase: lysA (UQW22_11080).
